Lipid IV(A) biosynthesis in Acinetobacter rudis CIP 110305

Class: Glycolipid biosynthesis. Proteins placed by automatic annotation (unreviewed entries).

Sub-pathway: lipid IV(A) from (3R)-3-hydroxytetradecanoyl-[acyl-carrier-protein] and UDP-N-acetyl-alpha-D-glucosamine
Step 1 of 6: acyl-[acyl-carrier-protein]--UDP-N-acetylglucosamine O-acyltransferase (EC 2.3.1.129). Genes: lpxA (F945_02244, S3MZT4)
  a (3R)-hydroxyacyl-[ACP] + UDP-N-acetyl-alpha-D-glucosamine = a UDP-3-O-[(3R)-3-hydroxyacyl]-N-acetyl-alpha-D-glucosamine + holo-[ACP] [RHEA:67812]
Step 2 of 6: UDP-3-O-acyl-N-acetylglucosamine deacetylase (EC 3.5.1.108). Genes: lpxC (F945_00192, S3NSY4)
  a UDP-3-O-[(3R)-3-hydroxyacyl]-N-acetyl-alpha-D-glucosamine + H2O = a UDP-3-O-[(3R)-3-hydroxyacyl]-alpha-D-glucosamine + acetate [RHEA:67816]
Step 4 of 6: UDP-2,3-diacylglucosamine diphosphatase (EC 3.6.1.54). Genes: lpxH (F945_02400, S3NXH7)
  UDP-2-N,3-O-bis[(3R)-3-hydroxytetradecanoyl]-alpha-D-glucosamine + H2O = 2-N,3-O-bis[(3R)-3-hydroxytetradecanoyl]-alpha-D-glucosaminyl 1-phosphate + UMP + 2 H(+) [RHEA:25213]
Step 6 of 6: tetraacyldisaccharide 4'-kinase (EC 2.7.1.130). Genes: lpxK (F945_01664, S3N3G3)
  a lipid A disaccharide + ATP = a lipid IVA + ADP + H(+) [RHEA:67840]
